# Fluorobenzoate degradation - Pigmentiphaga sp. H8
KEGG pathway pig00364
Organism: Pigmentiphaga sp. H8 (Prokaryotes > Bacteria > Betaproteobacteria > Pigmentiphaga)
Projected from a reference pathway through KEGG orthologs, so not all of it need apply to this organism.
Class: Metabolism > Xenobiotics biodegradation and metabolism

[Reactions]
- 2-Bromomaleylacetate => 2-Maleylacetate. 2-Bromomaleylacetate + NADH + H+ <=> 2-Maleylacetate + NAD+ + Bromide (R07781, EC 1.3.1.32). Catalysed by maleylacetate reductase: EGT29_02095, EGT29_18405.
- 2-Fluorobenzoate => 2-Fluorocyclohexadiene-cis,cis-1,2-diol-1-carboxylate. 2-Fluorobenzoate + NADH + H+ + Oxygen <=> 2-Fluorocyclohexadiene-cis,cis-1,2-diol-1-carboxylate + NAD+ (R08100, EC 1.14.12.10). Catalysed by benzoate/toluate 1,2-dioxygenase subunit alpha: EGT29_00200, EGT29_23185, EGT29_24465; benzoate/toluate 1,2-dioxygenase subunit beta: EGT29_00205, EGT29_07530, EGT29_23180, EGT29_24460.
- 2-Fluorobenzoate => 6-Fluorocyclohexadiene-cis,cis-1,2-diol-1-carboxylate. 2-Fluorobenzoate + NADH + H+ + Oxygen <=> 6-Fluorocyclohexadiene-cis,cis-1,2-diol-1-carboxylate + NAD+ (R08101, EC 1.14.12.10). Catalysed by benzoate/toluate 1,2-dioxygenase subunit alpha: EGT29_00200, EGT29_23185, EGT29_24465; benzoate/toluate 1,2-dioxygenase subunit beta: EGT29_00205, EGT29_07530, EGT29_23180, EGT29_24460.
- 3-Fluorocatechol => 2-Fluoro-cis,cis-muconate. 3-Fluorocatechol + Oxygen <=> 2-Fluoro-cis,cis-muconate (R08114, EC 1.13.11.1). Catalysed by catechol 1,2-dioxygenase: EGT29_13865, EGT29_26140.
- 5-Fluoromuconolactone => 2-Maleylacetate. 5-Fluoromuconolactone + H2O <=> 2-Maleylacetate + Hydrofluoric acid (R08120, EC 3.1.1.45). Catalysed by carboxymethylenebutenolidase: EGT29_18620.
- 4-Fluorocatechol => 3-Fluoro-cis,cis-muconate. 4-Fluorocatechol + Oxygen <=> 3-Fluoro-cis,cis-muconate (R08115, EC 1.13.11.1). Catalysed by catechol 1,2-dioxygenase: EGT29_13865, EGT29_26140.
- 3-Fluoro-cis,cis-muconate <=> 4-Fluoromuconolactone (R08116, EC 5.5.1.1). Catalysed by muconate cycloisomerase: EGT29_03825.
- 4-Fluoromuconolactone => 2-Maleylacetate. 4-Fluoromuconolactone + H2O <=> 2-Maleylacetate + Hydrofluoric acid (R08121, EC 3.1.1.45). Catalysed by carboxymethylenebutenolidase: EGT29_18620.
- 3-Fluorobenzoate => 3-Fluorocyclohexadiene-cis,cis-1,2-diol-1-carboxylate. 3-Fluorobenzoate + NADH + Oxygen + H+ <=> 3-Fluorocyclohexadiene-cis,cis-1,2-diol-1-carboxylate + NAD+ (R08108, EC 1.14.12.10). Catalysed by benzoate/toluate 1,2-dioxygenase subunit alpha: EGT29_00200, EGT29_23185, EGT29_24465; benzoate/toluate 1,2-dioxygenase subunit beta: EGT29_00205, EGT29_07530, EGT29_23180, EGT29_24460.
- 3-Fluorobenzoate => 5-Fluorocyclohexadiene-cis,cis-1,2-diol-1-carboxylate. 3-Fluorobenzoate + NADH + H+ + Oxygen <=> 5-Fluorocyclohexadiene-cis,cis-1,2-diol-1-carboxylate + NAD+ (R08109, EC 1.14.12.10). Catalysed by benzoate/toluate 1,2-dioxygenase subunit alpha: EGT29_00200, EGT29_23185, EGT29_24465; benzoate/toluate 1,2-dioxygenase subunit beta: EGT29_00205, EGT29_07530, EGT29_23180, EGT29_24460.
- 4-Fluorobenzoate => 4-Fluorocyclohexadiene-cis,cis-1,2-diol-1-carboxylate. 4-Fluorobenzoate + NADH + H+ + Oxygen <=> 4-Fluorocyclohexadiene-cis,cis-1,2-diol-1-carboxylate + NAD+ (R08110, EC 1.14.12.10). Catalysed by benzoate/toluate 1,2-dioxygenase subunit alpha: EGT29_00200, EGT29_23185, EGT29_24465; benzoate/toluate 1,2-dioxygenase subunit beta: EGT29_00205, EGT29_07530, EGT29_23180, EGT29_24460.
